Organism: Halobacillus karajensis. Proteins placed by automatic annotation (unreviewed entries).

Sub-pathway: D-fructose 6-phosphate from N-acetylneuraminate
Step 5 of 5: glucosamine-6-phosphate deaminase (EC 3.5.99.6). Genes: nagB (BN983_03174, A0A024P7F6)
  alpha-D-glucosamine 6-phosphate + H2O = beta-D-fructose 6-phosphate + NH4(+) [RHEA:12172]

Pathway: N-acetylneuraminate degradation (amino-sugar metabolism) in Halobacillus karajensis.
